Cell cycle organisation > mitosis and meiosis > sister chromatid separation > spindle assembly checkpoint machinery > checkpoint protein (MAD3/BUBR1)
Asparagus officinalis, MapMan bin assignment (PLAZA 5.0)

Identifier: 13.3.4.5.5
Parent bin: Cell cycle organisation > mitosis and meiosis > sister chromatid separation > spindle assembly checkpoint machinery

Genes assigned to this bin (2):
- evm.TU.AsparagusV1_02.284.V1.1
- evm.TU.AsparagusV1_01.188.V1.1
